Organism: Wigglesworthia glossinidia endosymbiont of Glossina morsitans morsitans (Yale colony). Proteins placed by automatic annotation (unreviewed entries).

Sub-pathway: 7,8-diaminononanoate from 8-amino-7-oxononanoate (SAM route)
Step 1 of 1: adenosylmethionine--8-amino-7-oxononanoate transaminase (EC 2.6.1.62). Genes: bioA (WIGMOR_0307, H6Q5U9)
  (8S)-8-amino-7-oxononanoate + S-adenosyl-L-methionine = S-adenosyl-4-methylsulfanyl-2-oxobutanoate + (7R,8S)-7,8-diammoniononanoate [RHEA:16861]

Sub-pathway: biotin from 7,8-diaminononanoate
Step 1 of 2: dethiobiotin synthase (EC 6.3.3.3). Genes: bioD (WIGMOR_0303, H6Q5U5)
  (7R,8S)-7,8-diammoniononanoate + CO2 + ATP = (4R,5S)-dethiobiotin + ADP + phosphate + 3 H(+) [RHEA:15805]
Step 2 of 2: biotin synthase (EC 2.8.1.6). Genes: bioB (WIGMOR_0306, H6Q5U8)
  (4R,5S)-dethiobiotin + (sulfur carrier)-SH + 2 reduced [2Fe-2S]-[ferredoxin] + 2 S-adenosyl-L-methionine = (sulfur carrier)-H + biotin + 2 5'-deoxyadenosine + 2 L-methionine + 2 oxidized [2Fe-2S]-[ferredoxin] [RHEA:22060]

Not placed at a step:
Member: enoyl-[acyl-carrier-protein] reductase (NADH) (EC 1.3.1.9). Genes: fabI (WIGMOR_0405, H6Q4V4)
  a 2,3-saturated acyl-[ACP] + NAD(+) = a (2E)-enoyl-[ACP] + NADH + H(+) [RHEA:10240]
Member: malonyl-[acyl-carrier protein] O-methyltransferase (EC 2.1.1.197). Genes: bioC (WIGMOR_0304, H6Q5U6)
  malonyl-[ACP] + S-adenosyl-L-methionine = malonyl-[ACP] methyl ester + S-adenosyl-L-homocysteine [RHEA:17105]
Member: pimeloyl-[acyl-carrier protein] methyl ester esterase (EC 3.1.1.85). Genes: bioH (WIGMOR_0162, H6Q4F0)
  6-carboxyhexanoyl-[ACP] methyl ester + H2O = 6-carboxyhexanoyl-[ACP] + methanol + H(+) [RHEA:42700]

Pathway: biotin biosynthesis (cofactor biosynthesis) in Wigglesworthia glossinidia endosymbiont of Glossina morsitans morsitans (Yale colony).
